L-lysine biosynthesis via DAP pathway in Cytobacillus dafuensis

Class: Amino-acid biosynthesis. Proteins placed by automatic annotation (unreviewed entries).

Sub-pathway: (S)-tetrahydrodipicolinate from L-aspartate
Step 1 of 4: aspartate kinase (EC 2.7.2.4). Genes: FSZ17_04345 (A0A5B8Z5D1), dapG (FSZ17_10165, A0A5B8Z835), FSZ17_17160 (A0A5B8ZBI9)
  L-aspartate + ATP = 4-phospho-L-aspartate + ADP [RHEA:23776]
Step 2 of 4: aspartate-semialdehyde dehydrogenase (EC 1.2.1.11). Genes: asd (FSZ17_10160, A0A5B8Z3G2)
  L-aspartate 4-semialdehyde + phosphate + NADP(+) = 4-phospho-L-aspartate + NADPH + H(+) [RHEA:24284]
Step 3 of 4: 4-hydroxy-tetrahydrodipicolinate synthase (EC 4.3.3.7). Genes: dapA (FSZ17_10170, A0A5B8Z401), dapA (FSZ17_22530, A0A5B8Z9K2), dapA (FSZ17_18575, A0A5B8ZA18)
  L-aspartate 4-semialdehyde + pyruvate = (2S,4S)-4-hydroxy-2,3,4,5-tetrahydrodipicolinate + H2O + H(+) [RHEA:34171]
Step 4 of 4: 4-hydroxy-tetrahydrodipicolinate reductase (EC 1.17.1.8). Genes: dapB (FSZ17_14855, A0A5B8Z5T6)
  (S)-2,3,4,5-tetrahydrodipicolinate + NADP(+) + H2O = (2S,4S)-4-hydroxy-2,3,4,5-tetrahydrodipicolinate + NADPH + H(+) [RHEA:35331]
  (S)-2,3,4,5-tetrahydrodipicolinate + NAD(+) + H2O = (2S,4S)-4-hydroxy-2,3,4,5-tetrahydrodipicolinate + NADH + H(+) [RHEA:35323]

Sub-pathway: DL-2,6-diaminopimelate from (S)-tetrahydrodipicolinate
Step 1 of 1: diaminopimelate dehydrogenase (EC 1.4.1.16). Genes: FSZ17_06460 (A0A5B8Z5Q4)
  meso-2,6-diaminopimelate + NADP(+) + H2O = (S)-2-amino-6-oxoheptanedioate + NH4(+) + NADPH + H(+) [RHEA:13561]

Sub-pathway: DL-2,6-diaminopimelate from LL-2,6-diaminopimelate
Step 1 of 1: diaminopimelate epimerase (EC 5.1.1.7). Genes: dapF (FSZ17_08955, A0A5B8Z2V0)
  (2S,6S)-2,6-diaminopimelate = meso-2,6-diaminopimelate [RHEA:15393]

Sub-pathway: L-lysine from DL-2,6-diaminopimelate
Step 1 of 1: diaminopimelate decarboxylase (EC 4.1.1.20). Genes: lysA (FSZ17_15270, A0A5B8Z5X9)
  meso-2,6-diaminopimelate + H(+) = L-lysine + CO2 [RHEA:15101]
